Fe-Mo cofactor biosynthesis in Rhizobium gallicum bv. gallicum R602sp

Class: Cofactor biosynthesis. Proteins placed by automatic annotation (unreviewed entries).

Other members. Genes: nifN (RGR602_PB00287, A0A0B4X9M0), nifB (RGR602_PB00243, A0A0B4XAI5), nifE (RGR602_PB00286, A0A0B4XAN2)
